# Thiamine metabolism - Halomonas aestuarii
KEGG pathway hsi00730
Organism: Halomonas aestuarii (Prokaryotes > Bacteria > other Gammaproteobacteria > Halomonas)
Derived from the reference map by orthology, which does not show that the pathway is active here.
Class: Metabolism > Metabolism of cofactors and vitamins

[Thiamine salvage pathway, HMP/HET => TMP (module M00899, complete in this genome)]
1) 5-(2-Hydroxyethyl)-4-methylthiazole => 4-Methyl-5-(2-phosphooxyethyl)thiazole. ATP + 5-(2-Hydroxyethyl)-4-methylthiazole <=> ADP + 4-Methyl-5-(2-phosphooxyethyl)thiazole (R04448, EC 2.7.1.50). Catalysed by hydroxyethylthiazole kinase: BOX17_06860.
2) New starting compound: 4-Amino-5-hydroxymethyl-2-methylpyrimidine => 4-Amino-2-methyl-5-(phosphooxymethyl)pyrimidine. ATP + 4-Amino-5-hydroxymethyl-2-methylpyrimidine <=> ADP + 4-Amino-2-methyl-5-(phosphooxymethyl)pyrimidine (R03471, EC 2.7.1.49). Catalysed by hydroxymethylpyrimidine/phosphomethylpyrimidine kinase: BOX17_07885, BOX17_08350.
3) 4-Amino-2-methyl-5-(phosphooxymethyl)pyrimidine => 4-Amino-5-hydroxymethyl-2-methylpyrimidine diphosphate. ATP + 4-Amino-2-methyl-5-(phosphooxymethyl)pyrimidine <=> ADP + 4-Amino-5-hydroxymethyl-2-methylpyrimidine diphosphate (R04509, EC 2.7.4.7). Catalysed by hydroxymethylpyrimidine/phosphomethylpyrimidine kinase: BOX17_07885, BOX17_08350.
4) 4-Amino-5-hydroxymethyl-2-methylpyrimidine diphosphate + 4-Methyl-5-(2-phosphooxyethyl)thiazole => Thiamin monophosphate. 4-Amino-5-hydroxymethyl-2-methylpyrimidine diphosphate + 4-Methyl-5-(2-phosphooxyethyl)thiazole <=> Diphosphate + Thiamin monophosphate (R03223, EC 2.5.1.3). Catalysed by thiamine-phosphate pyrophosphorylase: BOX17_06865.

[Thiamine biosynthesis, prokaryotes, AIR (+ DXP/glycine) => TMP/TPP (module M00895, partly present)]
1) Sulfur-carrier protein => Adenylyl-[sulfur-carrier protein]. Reaction R07459. No gene is listed for this step.
2) Adenylyl-[sulfur-carrier protein] => Thiocarboxy-[sulfur-carrier protein]. [Enzyme]-S-sulfanylcysteine + Adenylyl-[sulfur-carrier protein] + Reduced acceptor <=> AMP + Thiocarboxy-[sulfur-carrier protein] + [Enzyme]-cysteine + Acceptor (R07461, EC 2.8.1.4). Catalysed by tRNA uracil 4-sulfurtransferase: BOX17_00335.
3) New starting compound: Glycine => Iminoglycine. Glycine + Oxygen <=> Iminoglycine + Hydrogen peroxide (R07463, EC 1.4.3.19). Catalysed by glycine oxidase: BOX17_00435.
4) 1-Deoxy-D-xylulose 5-phosphate + Iminoglycine + Thiocarboxy-[sulfur-carrier protein] => 2-[(2R,5Z)-2-Carboxy-4-methylthiazol-5(2H)-ylidene]ethyl phosphate. 1-Deoxy-D-xylulose 5-phosphate + Iminoglycine + Thiocarboxy-[sulfur-carrier protein] <=> 2-[(2R,5Z)-2-Carboxy-4-methylthiazol-5(2H)-ylidene]ethyl phosphate + Sulfur-carrier protein + 2 H2O (R10247, EC 2.8.1.10). Catalysed by thiazole synthase: BOX17_00445.
5) 2-[(2R,5Z)-2-Carboxy-4-methylthiazol-5(2H)-ylidene]ethyl phosphate => 2-(2-Carboxy-4-methylthiazol-5-yl)ethyl phosphate. Reaction R09977. No gene is listed for this step.
6) New starting compound: Aminoimidazole ribotide => 4-Amino-2-methyl-5-(phosphooxymethyl)pyrimidine. Aminoimidazole ribotide + S-Adenosyl-L-methionine <=> 4-Amino-2-methyl-5-(phosphooxymethyl)pyrimidine + 5'-Deoxyadenosine + L-Methionine + Formate + CO (R03472, EC 4.1.99.17). Catalysed by phosphomethylpyrimidine synthase: BOX17_12120.
7) 4-Amino-2-methyl-5-(phosphooxymethyl)pyrimidine => 4-Amino-5-hydroxymethyl-2-methylpyrimidine diphosphate. Reaction R04509 (BOX17_07885, BOX17_08350), as in step 3 of module M00899.
8) 4-Amino-5-hydroxymethyl-2-methylpyrimidine diphosphate + 2-(2-Carboxy-4-methylthiazol-5-yl)ethyl phosphate => Thiamin monophosphate. 4-Amino-5-hydroxymethyl-2-methylpyrimidine diphosphate + 2-(2-Carboxy-4-methylthiazol-5-yl)ethyl phosphate <=> Thiamin monophosphate + Diphosphate + CO2 (R10712, EC 2.5.1.3). Catalysed by thiamine-phosphate pyrophosphorylase: BOX17_06865.
9) Thiamin monophosphate => Thiamin diphosphate. ATP + Thiamin monophosphate <=> ADP + Thiamin diphosphate (R00617, EC 2.7.4.16). Catalysed by thiamine-monophosphate kinase: BOX17_03555.

[Further reactions]
- Thiamin monophosphate => Thiamine. Thiamin monophosphate + H2O <=> Thiamine + Orthophosphate (R02135, EC 3.1.3.100). Catalysed by ribosome biogenesis GTPase / thiamine phosphate phosphatase: BOX17_03210.
- Thiamin diphosphate => Thiamin monophosphate. Thiamin diphosphate + H2O <=> Thiamin monophosphate + Orthophosphate (R00615, EC 3.6.1.-). Catalysed by ribosome biogenesis GTPase / thiamine phosphate phosphatase: BOX17_03210.
- Thiamin diphosphate => Thiamin triphosphate. Thiamin diphosphate + ADP <=> Thiamin triphosphate + AMP (R11319, EC 2.7.4.3). Catalysed by adenylate kinase: BOX17_11035.
- Thiamine => 4-Amino-5-hydroxymethyl-2-methylpyrimidine + 5-(2-Hydroxyethyl)-4-methylthiazole. Thiamine + H2O <=> 4-Amino-5-hydroxymethyl-2-methylpyrimidine + 5-(2-Hydroxyethyl)-4-methylthiazole + H+ (R02133, EC 3.5.99.2). Catalysed by thiaminase (transcriptional activator TenA): BOX17_12125.
- 4-Amino-5-aminomethyl-2-methylpyrimidine => 4-Amino-5-hydroxymethyl-2-methylpyrimidine. 4-Amino-5-aminomethyl-2-methylpyrimidine + H2O <=> 4-Amino-5-hydroxymethyl-2-methylpyrimidine + Ammonia (R09993, EC 3.5.99.2). Catalysed by thiaminase (transcriptional activator TenA): BOX17_12125.
- D-Glyceraldehyde 3-phosphate + Pyruvate => 1-Deoxy-D-xylulose 5-phosphate. Pyruvate + D-Glyceraldehyde 3-phosphate <=> 1-Deoxy-D-xylulose 5-phosphate + CO2 (R05636, EC 2.2.1.7). Catalysed by 1-deoxy-D-xylulose-5-phosphate synthase: BOX17_08165.
- [Enzyme]-cysteine + L-Cysteine => [Enzyme]-S-sulfanylcysteine. [Enzyme]-cysteine + L-Cysteine <=> [Enzyme]-S-sulfanylcysteine + L-Alanine (R07460, EC 2.8.1.7). Catalysed by cysteine desulfurase: BOX17_05350.

[Modules complete in this genome]
- Thiamine salvage pathway, HMP/HET => TMP (M00899)
